CTP biosynthesis via salvage pathway in Ligilactobacillus salitolerans

Class: Pyrimidine metabolism. Proteins placed by automatic annotation (unreviewed entries).

Sub-pathway: CTP from cytidine
Step 1 of 3: uridine/cytidine kinase (EC 2.7.1.48). Genes: udk (LFYK43_14550, A0A401IU04)
  cytidine + ATP = CMP + ADP + H(+) [RHEA:24674]
  uridine + ATP = UMP + ADP + H(+) [RHEA:16825]
